Regulon: Cc04_g01870 targets
Species: Coffea canephora
Database: PlantRegMap
Method: promoter scan with the factor's binding motif, no further support

Genes with the motif in their promoter (842):
Cc03_g07590, Cc04_g15220, Cc00_g34450, Cc02_g08150, Cc05_g11780, Cc11_g12110, Cc02_g29900, Cc02_g32480, Cc05_g15440, Cc10_g08480, Cc09_g04260, Cc10_g06480, Cc06_g03590, Cc06_g21460, Cc11_g02850, Cc06_g04100, Cc11_g16580, Cc01_g13140, Cc07_g20820, Cc02_g19130, Cc03_g04420, Cc05_g09400, Cc08_g15780, Cc00_g11060, Cc08_g08300,
Cc04_g10660, Cc05_g11420, Cc05_g08400, Cc11_g09450, Cc00_g02450, Cc00_g05110, Cc06_g13290, Cc11_g09270, Cc10_g00310, Cc06_g14640, Cc06_g19130, Cc04_g04320, Cc09_g05250, Cc11_g05520, Cc11_g02820, Cc00_g19980, Cc05_g12480, Cc00_g31030, Cc04_g06360, Cc10_g01600, Cc10_g05650, Cc03_g12210, Cc11_g01130, Cc05_g06020, Cc07_g17200,
Cc05_g01620, Cc06_g16030, Cc00_g02170, Cc01_g10410, Cc06_g04970, Cc04_g17170, Cc07_g02250, Cc06_g07380, Cc05_g07530, Cc02_g09650, Cc04_g13250, Cc02_g08180, Cc06_g17800, Cc08_g09740, Cc06_g17520, Cc08_g04800, Cc08_g04690, Cc01_g04370, Cc11_g06110, Cc05_g04330, Cc06_g14360, Cc05_g03120, Cc02_g06440, Cc02_g30300, Cc02_g01910,
Cc01_g12460, Cc01_g16050, Cc02_g37200, Cc02_g26030, Cc11_g04490, Cc06_g06710, Cc04_g01480, Cc03_g07860, Cc07_g02640, Cc00_g07560, Cc02_g32520, Cc02_g29200, Cc06_g20770, Cc10_g05440, Cc10_g03850, Cc05_g10970, Cc02_g02080, Cc02_g15430, Cc11_g12500, Cc02_g33430, Cc01_g18480, Cc01_g08580, Cc00_g26240, Cc09_g05490, Cc00_g35840,
Cc06_g12450, Cc01_g02140, Cc06_g19030, Cc07_g17070, Cc08_g02220, Cc06_g14610, Cc08_g14520, Cc07_g17170, Cc09_g04960, Cc00_g01410, Cc04_g15530, Cc09_g05270, Cc09_g09410, Cc06_g02650, Cc10_g07220, Cc06_g19660, Cc00_g28260, Cc01_g05680, Cc02_g17960, Cc00_g01400, Cc07_g10520, Cc10_g08540, Cc02_g03610, Cc02_g25590, Cc03_g09850,
Cc10_g02440, Cc00_g03530, Cc00_g10520, Cc01_g03170, Cc00_g24720, Cc03_g13170, Cc06_g07520, Cc01_g20140, Cc06_g00940, Cc00_g13110, Cc07_g17130, Cc00_g23000, Cc07_g16590, Cc02_g29730, Cc03_g02080, Cc10_g10160, Cc07_g06030, Cc05_g05530, Cc03_g13510, Cc02_g01270, Cc06_g12730, Cc02_g23800, Cc04_g04390, Cc02_g18620, Cc07_g10650,
Cc01_g03240, Cc00_g27910, Cc01_g04210, Cc06_g09770, Cc10_g08130, Cc04_g15410, Cc01_g20440, Cc03_g01450, Cc04_g15730, Cc03_g01090, Cc07_g10440, Cc04_g13660, Cc07_g07960, Cc02_g29380, Cc00_g25720, Cc06_g06530, Cc09_g04950, Cc00_g04660, Cc02_g39810, Cc08_g08310, Cc00_g09940, Cc02_g04710, Cc02_g00400, Cc07_g05030, Cc00_g10910,
Cc00_g14430, Cc04_g02350, Cc02_g37210, Cc01_g04240, Cc11_g11700, Cc06_g02210, Cc10_g07760, Cc09_g06700, Cc02_g31230, Cc03_g01630, Cc09_g04250, Cc04_g09460, Cc08_g10530, Cc04_g01060, Cc01_g13120, Cc10_g02300, Cc07_g05330, Cc04_g00810, Cc01_g01810, Cc03_g05180, Cc11_g01990, Cc02_g20250, Cc00_g10380, Cc04_g03240, Cc05_g13510,
Cc01_g09010, Cc08_g05340, Cc02_g04760, Cc09_g00680, Cc08_g01240, Cc01_g15460, Cc05_g07950, Cc06_g04410, Cc04_g05970, Cc06_g06370, Cc01_g08450, Cc02_g18860, Cc06_g19290, Cc02_g31850, Cc00_g11890, Cc11_g12220, Cc03_g13660, Cc00_g09420, Cc03_g11440, Cc04_g14260, Cc04_g08470, Cc06_g03670, Cc01_g12930, Cc10_g16240, Cc00_g15700,
Cc05_g08360, Cc04_g01310, Cc03_g04370, Cc00_g26470, Cc02_g13990, Cc03_g09050, Cc11_g01850, Cc07_g15210, Cc07_g14540, Cc04_g15460, Cc00_g19060, Cc02_g31860, Cc00_g11240, Cc01_g07760, Cc11_g12750, Cc00_g18190, Cc04_g16930, Cc02_g37470, Cc04_g10560, Cc05_g06400, Cc02_g38920, Cc11_g13370, Cc07_g15510, Cc09_g07810, Cc09_g06600,
Cc09_g06390, Cc00_g28340, Cc02_g03540, Cc03_g13890, Cc11_g10930, Cc05_g02020, Cc02_g09830, Cc05_g12120, Cc07_g03200, Cc00_g35280, Cc00_g35450, Cc08_g11200, Cc02_g08600, Cc06_g12530, Cc02_g09820, Cc02_g34950, Cc11_g08010, Cc07_g07760, Cc00_g35930, Cc09_g01410, Cc02_g22850, Cc10_g00490, Cc03_g00520, Cc03_g10830, Cc00_g25550,
Cc06_g14600, Cc02_g20240, Cc02_g02660, Cc02_g13270, Cc07_g08960, Cc11_g02640, Cc01_g05600, Cc05_g14760, Cc03_g09110, Cc01_g10400, Cc09_g05070, Cc10_g03270, Cc07_g10820, Cc02_g38550, Cc00_g16170, Cc02_g35200, Cc02_g27010, Cc04_g10300, Cc01_g18170, Cc02_g37420, Cc01_g21910, Cc01_g07450, Cc09_g09540, Cc01_g16880, Cc10_g06150,
Cc02_g36390, Cc06_g08410, Cc00_g15790, Cc07_g01110, Cc01_g09610, Cc02_g11060, Cc03_g06440, Cc04_g08540, Cc07_g07050, Cc10_g04750, Cc11_g00500, Cc02_g18410, Cc03_g13900, Cc07_g09190, Cc07_g13880, Cc02_g10000, Cc07_g17100, Cc02_g01810, Cc06_g21790, Cc04_g15540, Cc02_g08990, Cc08_g04990, Cc02_g03460, Cc06_g22740, Cc09_g09320,
Cc03_g04640, Cc06_g22450, Cc02_g00570, Cc08_g04760, Cc02_g06030, Cc03_g06860, Cc07_g04460, Cc03_g11430, Cc00_g35590, Cc01_g11020, Cc04_g16830, Cc05_g06950, Cc11_g07060, Cc02_g26800, Cc06_g00400, Cc07_g00430, Cc07_g09400, Cc01_g07520, Cc01_g13130, Cc04_g15910, Cc00_g31290, Cc04_g13770, Cc03_g02780, Cc03_g13470, Cc05_g07110,
Cc11_g14880, Cc11_g14870, Cc00_g16650, Cc00_g28650, Cc05_g07200, Cc06_g19310, Cc03_g03470, Cc00_g24750, Cc07_g17110, Cc02_g32240, Cc01_g12200, Cc11_g01170, Cc03_g07830, Cc00_g32880, Cc00_g14600, Cc05_g02330, Cc02_g04740, Cc00_g08610, Cc06_g18520, Cc01_g18070, Cc11_g15220, Cc00_g04420, Cc09_g07940, Cc10_g09350, Cc06_g23460,
Cc00_g26590, Cc06_g01210, Cc10_g03720, Cc11_g10890, Cc06_g03170, Cc11_g05340, Cc07_g17210, Cc03_g15740, Cc11_g15840, Cc02_g27420, Cc07_g09600, Cc02_g10830, Cc01_g12830, Cc00_g32030, Cc00_g26080, Cc11_g12230, Cc08_g05740, Cc04_g07590, Cc05_g00580, Cc00_g01610, Cc03_g13860, Cc07_g17090, Cc06_g16080, Cc02_g27210, Cc10_g07460,
Cc02_g05010, Cc00_g35790, Cc11_g14200, Cc05_g15660, Cc07_g14140, Cc02_g06360, Cc09_g02480, Cc06_g09850, Cc02_g32440, Cc06_g05720, Cc01_g04300, Cc10_g02630, Cc05_g09230, Cc00_g06030, Cc06_g10100, Cc08_g02160, Cc00_g16310, Cc02_g03670, Cc08_g04310, Cc06_g20340, Cc01_g01120, Cc09_g03680, Cc03_g07310, Cc02_g26770, Cc05_g08040,
Cc07_g19890, Cc00_g13500, Cc06_g18480, Cc01_g08090, Cc05_g05020, Cc02_g18150, Cc05_g08870, Cc00_g06540, Cc01_g07860, Cc01_g08420, Cc03_g04690, Cc11_g15730, Cc09_g09390, Cc00_g24450, Cc08_g08930, Cc06_g22130, Cc00_g28870, Cc02_g05100, Cc05_g14230, Cc05_g04940, Cc02_g38670, Cc00_g11080, Cc00_g02600, Cc00_g01470, Cc02_g11110,
Cc01_g19950, Cc08_g09530, Cc06_g21520, Cc06_g11900, Cc07_g17180, Cc08_g06010, Cc07_g04470, Cc03_g09610, Cc10_g01200, Cc11_g09110, Cc03_g01440, Cc10_g10100, Cc00_g04290, Cc02_g06050, Cc02_g06150, Cc02_g13910, Cc02_g29470, Cc00_g28840, Cc09_g05180, Cc10_g01590, Cc07_g14950, Cc10_g14380, Cc05_g14300, Cc11_g03440, Cc11_g10790,
Cc04_g14010, Cc10_g13880, Cc08_g14890, Cc02_g06900, Cc10_g13740, Cc02_g33530, Cc08_g14490, Cc07_g14300, Cc01_g09950, Cc01_g06150, Cc00_g10930, Cc07_g02780, Cc10_g07600, Cc00_g16520, Cc01_g15510, Cc02_g00180, Cc09_g05050, Cc00_g03900, Cc04_g01430, Cc08_g16590, Cc07_g10420, Cc03_g10890, Cc07_g14550, Cc02_g19680, Cc07_g17150,
Cc03_g04940, Cc02_g36450, Cc02_g36200, Cc00_g06990, Cc03_g04830, Cc01_g21120, Cc02_g15440, Cc02_g29640, Cc08_g16030, Cc08_g10910, Cc06_g15050, Cc08_g06920, Cc02_g17930, Cc08_g06000, Cc02_g20500, Cc07_g11830, Cc05_g13420, Cc11_g15540, Cc08_g09190, Cc02_g22010, Cc06_g18120, Cc01_g07980, Cc04_g05090, Cc06_g23750, Cc06_g14930,
Cc06_g14100, Cc01_g15430, Cc00_g01340, Cc09_g10030, Cc11_g06970, Cc03_g05420, Cc06_g20520, Cc04_g13410, Cc02_g22810, Cc07_g17050, Cc02_g26730, Cc02_g35190, Cc01_g07570, Cc04_g07080, Cc06_g15130, Cc00_g20600, Cc07_g17400, Cc10_g03210, Cc08_g07310, Cc08_g15740, Cc05_g09550, Cc01_g20000, Cc07_g09080, Cc11_g16490, Cc07_g03320,
Cc10_g01170, Cc03_g04550, Cc05_g07180, Cc04_g04440, Cc04_g14540, Cc04_g09230, Cc02_g16670, Cc11_g01340, Cc02_g31200, Cc04_g05140, Cc06_g03060, Cc06_g22970, Cc11_g05120, Cc02_g23790, Cc05_g03980, Cc02_g30530, Cc10_g15070, Cc00_g03850, Cc02_g30050, Cc00_g33840, Cc07_g13890, Cc08_g12040, Cc09_g03800, Cc05_g16480, Cc05_g12780,
Cc11_g09150, Cc07_g16720, Cc11_g14040, Cc01_g11160, Cc05_g06680, Cc02_g18960, Cc02_g26600, Cc06_g11150, Cc02_g39240, Cc04_g14390, Cc07_g10090, Cc07_g14070, Cc06_g07300, Cc00_g00880, Cc07_g13930, Cc05_g04610, Cc07_g05680, Cc00_g03860, Cc05_g08680, Cc07_g18570, Cc04_g00070, Cc03_g11320, Cc04_g11280, Cc06_g03530, Cc11_g00520,
Cc11_g05510, Cc05_g10520, Cc04_g07410, Cc03_g03090, Cc08_g01680, Cc02_g14360, Cc11_g08440, Cc00_g28100, Cc04_g10470, Cc01_g15400, Cc02_g12950, Cc08_g12180, Cc04_g05800, Cc05_g06670, Cc07_g02660, Cc08_g15090, Cc09_g01570, Cc07_g17120, Cc11_g16050, Cc10_g04760, Cc00_g02890, Cc02_g19930, Cc04_g10980, Cc08_g10570, Cc03_g01980,
Cc11_g00260, Cc05_g10240, Cc01_g21670, Cc09_g08040, Cc03_g09070, Cc11_g02390, Cc06_g10010, Cc01_g06140, Cc09_g01160, Cc00_g25700, Cc07_g10610, Cc00_g08530, Cc06_g08750, Cc01_g02680, Cc02_g27110, Cc04_g07030, Cc08_g06760, Cc02_g15420, Cc07_g00380, Cc10_g13350, Cc01_g04950, Cc06_g20830, Cc02_g36320, Cc11_g06470, Cc07_g04400,
Cc04_g07940, Cc00_g21130, Cc02_g02030, Cc06_g09760, Cc06_g22590, Cc01_g15200, Cc07_g04130, Cc10_g03110, Cc02_g18760, Cc02_g13530, Cc06_g15010, Cc02_g31950, Cc00_g12480, Cc04_g03890, Cc06_g18770, Cc08_g03440, Cc06_g12820, Cc04_g00710, Cc09_g02170, Cc02_g05770, Cc06_g15530, Cc01_g01100, Cc06_g00660, Cc06_g12030, Cc04_g14420,
Cc02_g26180, Cc07_g01710, Cc10_g10850, Cc07_g00850, Cc02_g37880, Cc02_g39590, Cc03_g04770, Cc07_g06160, Cc07_g00550, Cc09_g06640, Cc00_g02680, Cc09_g10460, Cc05_g10890, Cc06_g10680, Cc02_g04160, Cc11_g14820, Cc07_g08220, Cc02_g18090, Cc02_g25360, Cc03_g16160, Cc00_g18030, Cc04_g11470, Cc08_g16260, Cc11_g04350, Cc07_g10100,
Cc02_g09790, Cc08_g15160, Cc06_g03870, Cc10_g12870, Cc02_g39360, Cc03_g13130, Cc01_g06890, Cc01_g05820, Cc07_g17190, Cc10_g08530, Cc00_g21620, Cc10_g11740, Cc11_g14720, Cc06_g13930, Cc07_g13310, Cc02_g05760, Cc04_g06670, Cc07_g03420, Cc04_g11550, Cc02_g01900, Cc05_g08650, Cc11_g00510, Cc05_g02910, Cc04_g08670, Cc07_g02690,
Cc02_g12970, Cc04_g15550, Cc02_g05600, Cc01_g19080, Cc07_g19570, Cc11_g12680, Cc03_g12610, Cc07_g04330, Cc07_g17140, Cc00_g00240, Cc02_g10130, Cc07_g07370, Cc09_g01760, Cc00_g05030, Cc07_g07430, Cc10_g00710, Cc05_g11710, Cc07_g03450, Cc07_g21110, Cc07_g09130, Cc11_g12770, Cc07_g10810, Cc00_g18620, Cc02_g01800, Cc04_g04380,
Cc10_g14720, Cc03_g07920, Cc06_g18310, Cc07_g17160, Cc01_g18280, Cc06_g02080, Cc01_g06130, Cc04_g08710, Cc00_g17770, Cc03_g03960, Cc07_g17080, Cc10_g01970, Cc11_g13720, Cc00_g31720, Cc00_g20790, Cc03_g10210, Cc11_g14350, Cc03_g13260, Cc04_g00080, Cc01_g17600, Cc05_g11880, Cc00_g11930, Cc11_g15010, Cc04_g08330, Cc07_g04030,
Cc05_g06940, Cc00_g35000, Cc06_g15810, Cc09_g10020, Cc02_g15510, Cc01_g08610, Cc05_g06370, Cc02_g26220, Cc09_g03260, Cc02_g10490, Cc11_g09680, Cc00_g26880, Cc07_g05120, Cc07_g12850, Cc00_g04650, Cc09_g00080, Cc05_g16570, Cc03_g09400, Cc01_g18950, Cc00_g24210, Cc03_g03200, Cc10_g06600, Cc02_g06560, Cc09_g08890, Cc01_g04270,
Cc03_g07110, Cc04_g01260, Cc11_g00950, Cc05_g04720, Cc02_g14830, Cc10_g13860, Cc06_g12720, Cc11_g12000, Cc01_g15930, Cc06_g20260, Cc02_g23190, Cc03_g04500, Cc05_g08980, Cc06_g04570, Cc07_g14620, Cc00_g11210, Cc11_g04770, Cc02_g24040, Cc10_g12260, Cc04_g09750, Cc07_g01320, Cc10_g11580, Cc06_g22580, Cc01_g11550, Cc02_g07250,
Cc09_g02890, Cc01_g12210, Cc06_g13540, Cc06_g23670, Cc05_g15990, Cc07_g07500, Cc02_g02700, Cc08_g01470, Cc10_g16480, Cc01_g18030, Cc05_g07420, Cc08_g06490, Cc03_g03540, Cc05_g05320, Cc02_g24350, Cc02_g04230, Cc06_g02030
